Tetrahydrofolate biosynthesis in Pilibacter termitis

Class: Cofactor biosynthesis. Proteins placed by automatic annotation (unreviewed entries).

Sub-pathway: 5,6,7,8-tetrahydrofolate from 7,8-dihydrofolate
Step 1 of 1: dihydrofolate reductase (EC 1.5.1.3). Genes: SAMN02745116_00987 (A0A1T4M7W7)
  (6S)-5,6,7,8-tetrahydrofolate + NADP(+) = 7,8-dihydrofolate + NADPH + H(+) [RHEA:15009]
